# Styrene degradation - Halioxenophilus aromaticivorans
KEGG pathway haro00643
Organism: Halioxenophilus aromaticivorans (Prokaryotes > Bacteria > other Gammaproteobacteria > Halioxenophilus)
Derived from the reference map by orthology, which does not show that the pathway is active here.
Only part of this genome's gene assignments is listed here.
Class: Metabolism > Xenobiotics biodegradation and metabolism

## Reactions
- 4-Fumarylacetoacetate => Fumarate + Acetoacetate. Acetoacetate + Fumarate <=> 4-Fumarylacetoacetate + H2O (R01364, EC 3.7.1.2). Catalysed by fumarylacetoacetate (FAA) hydrolase: R50071_03300.
- Acrylamide => Acrylic acid. Acrylic acid + Ammonia <=> Acrylamide + H2O (R05551, EC 3.5.1.4). Catalysed by amidase: R50071_33150, R50071_47530.
- 2-Hydroxy-6-oxoocta-2,4,7-trienoate => Acrylic acid + 2-Hydroxy-2,4-pentadienoate. 2-Hydroxy-6-oxoocta-2,4,7-trienoate + H2O <=> 2-Hydroxy-2,4-pentadienoate + Acrylic acid (R05362, EC 3.7.1.9). Catalysed by 2-hydroxymuconate-semialdehyde hydrolase: R50071_02960.
- 2-Phenylacetamide => Phenylacetic acid. 2-Phenylacetamide + H2O <=> Phenylacetic acid + Ammonia (R02540, EC 3.5.1.4). Catalysed by amidase: R50071_33150, R50071_47530.
